# Arginine and proline metabolism - Polaribacter sejongensis
KEGG pathway pun00330
Organism: Polaribacter sejongensis (Prokaryotes > Bacteria > Bacteroidota > Polaribacter)
Derived from the reference map by orthology, which does not show that the pathway is active here.
Class: Metabolism > Amino acid metabolism

Proline metabolism (module M00972, complete in this genome)
1. L-Ornithine <=> L-Glutamate 5-semialdehyde. L-Ornithine + 2-Oxoglutarate <=> L-Glutamate 5-semialdehyde + L-Glutamate (R00667, EC 2.6.1.13). Catalysed by ornithine--oxo-acid transaminase: rocD (NQP51_00120).
2. L-Glutamate 5-semialdehyde <=> (S)-1-Pyrroline-5-carboxylate. L-Glutamate 5-semialdehyde <=> (S)-1-Pyrroline-5-carboxylate + H2O (R03314). Non-enzymatic.
3. (S)-1-Pyrroline-5-carboxylate <=> L-Proline. L-Proline + NAD+ <=> (S)-1-Pyrroline-5-carboxylate + NADH + H+ (R01248, EC 1.5.1.2). Catalysed by pyrroline-5-carboxylate reductase: proC (NQP51_04375), proC (NQP51_09350). Alternatively: L-Proline + NADP+ <=> (S)-1-Pyrroline-5-carboxylate + NADPH + H+ (R01251, EC 1.5.1.2). Catalysed by pyrroline-5-carboxylate reductase: proC.
4. L-Proline => (S)-1-Pyrroline-5-carboxylate. L-Proline + Quinone <=> (S)-1-Pyrroline-5-carboxylate + Hydroquinone (R01253, EC 1.5.5.2). Catalysed by proline dehydrogenase: NQP51_03710.

Proline biosynthesis, glutamate => proline (module M00015, complete in this genome)
1. L-Glutamate => L-Glutamyl 5-phosphate. ATP + L-Glutamate <=> ADP + L-Glutamyl 5-phosphate (R00239, EC 2.7.2.11). Catalysed by glutamate 5-kinase: proB (NQP51_09355), proB (NQP51_04390).
2. L-Glutamyl 5-phosphate => L-Glutamate 5-semialdehyde. L-Glutamate 5-semialdehyde + Orthophosphate + NADP+ <=> L-Glutamyl 5-phosphate + NADPH + H+ (R03313, EC 1.2.1.41). Catalysed by glutamate-5-semialdehyde dehydrogenase: NQP51_09360, NQP51_04385.
3. L-Glutamate 5-semialdehyde <=> (S)-1-Pyrroline-5-carboxylate. L-Glutamate 5-semialdehyde <=> (S)-1-Pyrroline-5-carboxylate + H2O (R03314). Non-enzymatic.
4. (S)-1-Pyrroline-5-carboxylate <=> L-Proline. Reaction R01251 (proC), as in step 3 of module M00972.

Further reactions
L-Arginine => Agmatine. L-Arginine <=> Agmatine + CO2 (R00566, EC 4.1.1.19). Catalysed by arginine decarboxylase: NQP51_03310.
N4-Acetylaminobutanal => 4-Acetamidobutanoate. N4-Acetylaminobutanal + NAD+ + H2O <=> 4-Acetamidobutanoate + NADH + H+ (R05050, EC 1.2.1.3). Catalysed by aldehyde dehydrogenase (NAD+): NQP51_08405.
L-Glutamate 5-semialdehyde => L-Glutamate. L-Glutamate 5-semialdehyde + NADP+ + H2O <=> L-Glutamate + NADPH + H+ (R13148, EC 1.2.1.88). Catalysed by 1-pyrroline-5-carboxylate dehydrogenase: pruA (NQP51_14350).
4-Aminobutyraldehyde => 4-Aminobutanoate. 4-Aminobutyraldehyde + NADP+ + H2O <=> 4-Aminobutanoate + NADPH + H+ (R01986, EC 1.2.1.3). Catalysed by aldehyde dehydrogenase (NAD+): NQP51_08405.
4-Aminobutyraldehyde => 4-Aminobutanoate. 4-Aminobutyraldehyde + NAD+ + H2O <=> 4-Aminobutanoate + NADH + H+ (R02549, EC 1.2.1.3). Catalysed by aldehyde dehydrogenase (NAD+): NQP51_08405.
Putrescine => N-Acetylputrescine. Acetyl-CoA + Putrescine <=> CoA + N-Acetylputrescine (R01154, EC 2.3.1.57). Catalysed by diamine N-acetyltransferase: NQP51_00050.
N1-(3-Aminopropyl)agmatine => Urea + Spermidine. N1-(3-Aminopropyl)agmatine + H2O <=> Spermidine + Urea (R10347, EC 3.5.3.24). Catalysed by N1-aminopropylagmatine ureohydrolase: speB (NQP51_03305).
L-Glutamate 5-semialdehyde => L-Glutamate. L-Glutamate 5-semialdehyde + NAD+ + H2O <=> L-Glutamate + NADH + H+ (R00245, EC 1.2.1.88). Catalysed by 1-pyrroline-5-carboxylate dehydrogenase: pruA.
(S)-1-Pyrroline-5-carboxylate => L-Glutamate. (S)-1-Pyrroline-5-carboxylate + NAD+ + 2 H2O <=> L-Glutamate + NADH + H+ (R00707, EC 1.2.1.88). Catalysed by 1-pyrroline-5-carboxylate dehydrogenase: pruA.
L-1-Pyrroline-3-hydroxy-5-carboxylate => Hydroxyproline. Hydroxyproline + NAD+ <=> L-1-Pyrroline-3-hydroxy-5-carboxylate + NADH + H+ (R03291, EC 1.5.1.2). Catalysed by pyrroline-5-carboxylate reductase: proC.
L-1-Pyrroline-3-hydroxy-5-carboxylate => Hydroxyproline. Hydroxyproline + NADP+ <=> L-1-Pyrroline-3-hydroxy-5-carboxylate + NADPH + H+ (R03293, EC 1.5.1.2). Catalysed by pyrroline-5-carboxylate reductase: proC.
L-4-Hydroxyglutamate semialdehyde => L-erythro-4-Hydroxyglutamate. L-erythro-4-Hydroxyglutamate + NADH + H+ <=> L-4-Hydroxyglutamate semialdehyde + NAD+ + H2O (R05051, EC 1.2.1.88). Catalysed by 1-pyrroline-5-carboxylate dehydrogenase: pruA.
L-erythro-4-Hydroxyglutamate => (4R)-4-Hydroxy-2-oxoglutarate. L-erythro-4-Hydroxyglutamate + 2-Oxoglutarate <=> (4R)-4-Hydroxy-2-oxoglutarate + L-Glutamate (R05052, EC 2.6.1.1). Catalysed by aspartate aminotransferase: NQP51_03905, NQP51_15880.
L-1-Pyrroline-3-hydroxy-5-carboxylate => L-erythro-4-Hydroxyglutamate. L-1-Pyrroline-3-hydroxy-5-carboxylate + NAD+ + 2 H2O <=> L-erythro-4-Hydroxyglutamate + NADH + H+ (R04444, EC 1.2.1.88). Catalysed by 1-pyrroline-5-carboxylate dehydrogenase: pruA.
L-1-Pyrroline-3-hydroxy-5-carboxylate => L-erythro-4-Hydroxyglutamate. L-1-Pyrroline-3-hydroxy-5-carboxylate + NADP+ + 2 H2O <=> L-erythro-4-Hydroxyglutamate + NADPH + H+ (R04445, EC 1.2.1.88). Catalysed by 1-pyrroline-5-carboxylate dehydrogenase: pruA.

Modules complete in this genome
Proline biosynthesis, glutamate => proline (M00015)
Proline degradation, proline => glutamate (M00970)
Proline metabolism (M00972)
